A KEGG organism pathway
Organism: Methanobacterium aridiramus (Prokaryotes > Archaea > Methanobacteriota > Methanobacterium)
The steps and any description are KEGG's general ones. This genome's genes are matched to them by orthology.
Only part of this genome's gene assignments is listed here.

Genes:
* FGU46_01370: thiolase domain-containing protein [K00626; EC 2.3.1.9]
* FGU46_01625: UDP-N-acetylglucosamine 2-epimerase (non-hydrolyzing) [K01791; EC 5.1.3.14]

This pathway is Two-component system - Methanobacterium aridiramus.
KEGG pathway mrid02020
Class: Environmental Information Processing > Signal transduction

Two-component signal transduction systems enable bacteria to sense, respond, and adapt to changes in their environment or in their intracellular state. Each two-component system consists of a sensor protein-histidine kinase (HK) and a response regulator (RR). In the prototypical two-component pathway, the sensor HK phosphorylates its own conserved His residue in response to a signal(s) in the environment. Subsequently, the phosphoryl group of HK is transferred onto a specific Asp residue on the RR. The activated RR can then effect changes in cellular physiology, often by regulating gene expression. Two-component pathways thus often enable cells to sense and respond to stimuli by inducing changes in transcription.
